Fatty acid beta-oxidation in Dokdonella fugitiva

Class: Lipid metabolism. Proteins placed by automatic annotation (unreviewed entries).

Member: long-chain-acyl-CoA dehydrogenase (EC 1.3.8.8); medium-chain acyl-CoA dehydrogenase (EC 1.3.8.7). Genes: EV148_11169 (A0A4R2HYZ9), EV148_103357 (A0A4R2IB51), FHW12_004072 (A0A839F164), FHW12_003796 (A0A839F900)
  a long-chain 2,3-saturated fatty acyl-CoA + oxidized [electron-transfer flavoprotein] + H(+) = a long-chain (2E)-enoyl-CoA + reduced [electron-transfer flavoprotein] [RHEA:17721]
  a medium-chain 2,3-saturated fatty acyl-CoA + oxidized [electron-transfer flavoprotein] + H(+) = a medium-chain (2E)-enoyl-CoA + reduced [electron-transfer flavoprotein] [RHEA:14477]
Member: 3-hydroxyacyl-CoA dehydrogenase (EC 1.1.1.35). Genes: EV148_105116 (A0A4R2I7L3), EV148_10445 (A0A4R2I8K3), FHW12_000458 (A0A839EPM7), FHW12_000240 (A0A839EWF4)
  a (3S)-3-hydroxyacyl-CoA + NAD(+) = a 3-oxoacyl-CoA + NADH + H(+) [RHEA:22432]
